Organism: Acanthochromis polyacanthus. Proteins placed by automatic annotation (unreviewed entries).

Sub-pathway: N-acetyl-alpha-D-glucosamine 1-phosphate from alpha-D-glucosamine 6-phosphate (route I)
Step 1 of 2: glucosamine-phosphate N-acetyltransferase (EC 2.3.1.4). Genes: ENSAPOG00000006227.1 (A0A3Q1FBU5)
  D-glucosamine 6-phosphate + acetyl-CoA = N-acetyl-D-glucosamine 6-phosphate + CoA + H(+) [RHEA:10292]
Step 2 of 2: phosphoacetylglucosamine mutase (EC 5.4.2.3). Genes: ENSAPOG00000019166.1 (A0A3Q1FDX5)
  N-acetyl-alpha-D-glucosamine 1-phosphate = N-acetyl-D-glucosamine 6-phosphate [RHEA:23804]

Sub-pathway: alpha-D-glucosamine 6-phosphate from D-fructose 6-phosphate
Step 1 of 1: glutamine--fructose-6-phosphate transaminase (isomerizing) (EC 2.6.1.16). Genes: ENSAPOG00000009816.1 (A0A3Q1ERX9), ENSAPOG00000011647.1 (A0A3Q1GAS3)
  D-fructose 6-phosphate + L-glutamine = D-glucosamine 6-phosphate + L-glutamate [RHEA:13237]

Pathway: UDP-N-acetyl-alpha-D-glucosamine biosynthesis (nucleotide-sugar biosynthesis) in Acanthochromis polyacanthus.
